EMBL GEMs Cyclobacterium lianum CGMCC 1 6102: Nucleotides and nucleic acids
Organism: Cyclobacterium lianum CGMCC 1 6102
3 reactions and 2 genes.
The model file names no subsystems; reactions are grouped by the subsystem or pathway that their identifiers have in BiGG, VMH, KEGG or MetaCyc, so a group may be only a fragment of its pathway.

reaction | equation | compartment | EC | gene rule | PMID
Deoxycytidine kinase | ATP + Deoxycytidine → ADP + DCMP + H+ | cytosol | 2.7.1.145, 2.7.1.213, 2.7.1.74 | WP_073093276.1 | -
Phosphoribosylaminoimidazole synthetase | ATP + 2-(Formamido)-N1-(5-phospho-D-ribosyl)acetamidine → ADP + 5-amino-1-(5-phospho-D-ribosyl)imidazole + H+ + Phosphate | cytosol | 6.3.3.1 | WP_073093015.1 | -
Uricase | 2 H2O + O2 + Urate → Allantoin + CO2 + Hydrogen peroxide | cytosol | 1.7.3.3 | - | -